Organism: Pseudomonas baltica. Proteins placed by automatic annotation (unreviewed entries).

Sub-pathway: acetyl-CoA from acetate
Step 2 of 2: phosphate acetyltransferase (EC 2.3.1.8). Genes: pta (H7993_16455, A0A7X1G7S9)
  acetyl-CoA + phosphate = acetyl phosphate + CoA [RHEA:19521]

Pathway: acetyl-CoA biosynthesis (metabolic intermediate biosynthesis) in Pseudomonas baltica.
